A KEGG organism pathway
Organism: Cynoglossus semilaevis (tongue sole) (Eukaryotes > Animals > Fishes > other Teleostei)
Genes are placed on KEGG's reference pathway by orthology. The organism may not use every step.

[Reaction sequence 1 (genes listed for only part of it)]
Step 1: L-Aspartate => Iminoaspartate. L-Aspartate + NAD+ <=> Iminoaspartate + NADH + H+ (R07410, EC 1.4.1.21). Catalysed by aspartate dehydrogenase: aspdh (103392976). Alternatively: L-Aspartate + NADP+ <=> Iminoaspartate + NADPH + H+ (R07407, EC 1.4.1.21). Catalysed by aspartate dehydrogenase: aspdh.
Step 2: Iminoaspartate => Quinolinate. Reaction R04292. No gene is listed for this step.
Step 3: Quinolinate => Nicotinate D-ribonucleotide. Nicotinate D-ribonucleotide + Diphosphate + CO2 <=> Quinolinate + 5-Phospho-alpha-D-ribose 1-diphosphate (R03348, EC 2.4.2.19). Catalysed by nicotinate-nucleotide pyrophosphorylase (carboxylating): qprt (103384366).
Step 4: Nicotinate D-ribonucleotide <=> Deamino-NAD+. ATP + Nicotinate D-ribonucleotide <=> Diphosphate + Deamino-NAD+ (R03005, EC 2.7.7.1, 2.7.7.18). Catalysed by nicotinamide mononucleotide adenylyltransferase: nmnat1 (103385069), nmnat3 (103395896), nmnat2 (103398731).
Step 5: Deamino-NAD+ => NAD+. ATP + Deamino-NAD+ + L-Glutamine + H2O <=> AMP + Diphosphate + NAD+ + L-Glutamate (R00257, EC 6.3.5.1). Catalysed by NAD+ synthase (glutamine-hydrolysing): nadsyn1 (103379192).

[Further reactions]
* Nicotinate D-ribonucleotide <=> Nicotinate. Nicotinate D-ribonucleotide + Diphosphate + ADP + Orthophosphate <=> Nicotinate + 5-Phospho-alpha-D-ribose 1-diphosphate + ATP + H2O + H+ (R01724, EC 6.3.4.21). Catalysed by nicotinate phosphoribosyltransferase: naprt (103399863).
* Nicotinate D-ribonucleotide => Nicotinate D-ribonucleoside. Nicotinate D-ribonucleotide + H2O <=> Nicotinate D-ribonucleoside + Orthophosphate (R03346, EC 3.1.3.5). Catalysed by 5'-nucleotidase: nt5c1bb (103381220), nt5m (103382050), nt5c2b (103384004), nt5c1aa (103394250), 103391501, 103389082; 5'-nucleotidase: nt5e (103381340).
* Nicotinate D-ribonucleoside <=> Nicotinate. Nicotinate D-ribonucleoside + Orthophosphate <=> Nicotinate + alpha-D-Ribose 1-phosphate + H+ (R02295, EC 2.4.2.1). Catalysed by purine-nucleoside phosphorylase: pnp5a (103385983), pnp6 (103379509), pnp4a (103386357), pnp4b (103386817), pnp5b (103396746).
* Nicotinate D-ribonucleoside => Nicotinate D-ribonucleotide. Nicotinate D-ribonucleotide + ADP <=> Nicotinate D-ribonucleoside + ATP (R03347, EC 2.7.1.173). Catalysed by nicotinamide/nicotinate riboside kinase: mibp2 (103379089), nmrk1 (103397647), mibp (103393418), 103396465.
* Deamino-NAD+ => Nicotinate D-ribonucleotide. Deamino-NAD+ + H2O <=> AMP + Nicotinate D-ribonucleotide (R03004, EC 3.6.1.22, 3.6.1.9). Catalysed by ectonucleotide pyrophosphatase/phosphodiesterase family member 1/3: enpp1 (103380876), 103393804; NAD+ diphosphatase: nudt12 (103397991), nudt13 (103382400).
* NAD+ => Nicotinamide. NAD+ + H2O <=> Nicotinamide + ADP-ribose (R00102, EC 3.2.2.6). Catalysed by ADP-ribosyl cyclase 1: 103377367, 103377368; NAD(+) hydrolase SARM1: sarm1 (103378073).
* NAD+ => Nicotinamide D-ribonucleotide. NAD+ + H2O <=> AMP + Nicotinamide D-ribonucleotide (R00103, EC 3.6.1.22, 3.6.1.9). Catalysed by ectonucleotide pyrophosphatase/phosphodiesterase family member 1/3: enpp1, 103393804; NAD+ diphosphatase: nudt12, nudt13.
* Nicotinamide D-ribonucleotide <=> NAD+. ATP + Nicotinamide D-ribonucleotide <=> Diphosphate + NAD+ (R00137, EC 2.7.7.1, 2.7.7.18). Catalysed by nicotinamide mononucleotide adenylyltransferase: nmnat1, nmnat3, nmnat2.
* NAD+ => NADP+. ATP + NAD+ <=> ADP + NADP+ (R00104, EC 2.7.1.23). Catalysed by NAD+ kinase: nadka (103384772), nadk2 (103389191), nadkb (103396453).
* NADP+ => Nicotinamide. NADP+ + Nicotinate <=> Nicotinamide + Nicotinic acid adenine dinucleotide phosphate (R00119, EC 2.4.99.20). Catalysed by ADP-ribosyl cyclase 1: 103377367, 103377368.
* NAD+ => Nicotinamide. NAD+ + Histone N6-acetyl-L-lysine + H2O <=> Nicotinamide + Histone-L-lysine + O-Acetyl-ADP-ribose + H+ (R10633, EC 2.3.1.286). Catalysed by NAD-dependent protein deacetylase sirtuin 1: sirt1 (103391355); NAD-dependent protein deacetylase sirtuin 2: sirt2 (103378255); NAD-dependent protein deacetylase sirtuin 3: sirt3 (103378865), 103380163; NAD-dependent protein deacetylase/lipoamidase sirtuin 4: sirt4 (103385765); NAD-dependent protein deacetylase sirtuin 5: sirt5 (103399853), 103396282; NAD-dependent protein deacetylase sirtuin 6: sirt6 (103395932); NAD-dependent protein deacetylase sirtuin 7: sirt7 (103383954).
* NAD+ => Nicotinamide. NAD+ + Protein N6-acetyl-L-lysine + H2O <=> Nicotinamide + Protein lysine + O-Acetyl-ADP-ribose + H+ (R10634, EC 2.3.1.286). Catalysed by NAD-dependent protein deacetylase sirtuin 1: sirt1; NAD-dependent protein deacetylase sirtuin 2: sirt2; NAD-dependent protein deacetylase sirtuin 3: sirt3, 103380163; NAD-dependent protein deacetylase/lipoamidase sirtuin 4: sirt4; NAD-dependent protein deacetylase sirtuin 5: sirt5, 103396282; NAD-dependent protein deacetylase sirtuin 6: sirt6; NAD-dependent protein deacetylase sirtuin 7: sirt7.
* NAD+ <=> NADP+. NADPH + NAD+ + H+ <=> NADP+ + NADH + H+ (R13176, EC 7.1.1.1). Catalysed by proton-translocating NAD(P)+ transhydrogenase: nnt2 (103379093), nnt (103389110).
* Nicotinamide D-ribonucleotide <=> Nicotinamide. Nicotinamide D-ribonucleotide + Diphosphate <=> Nicotinamide + 5-Phospho-alpha-D-ribose 1-diphosphate (R01271, EC 2.4.2.12). Catalysed by nicotinamide phosphoribosyltransferase: nampt1 (103382852).
* Nicotinamide D-ribonucleotide => Nicotinamide-beta-riboside. Nicotinamide D-ribonucleotide + H2O <=> Nicotinamide-beta-riboside + Orthophosphate (R02323, EC 3.1.3.5). Catalysed by 5'-nucleotidase: nt5c1bb, nt5m, nt5c2b, nt5c1aa, 103391501, 103389082; 5'-nucleotidase: nt5e.
* Nicotinamide-beta-riboside <=> Nicotinamide. Nicotinamide-beta-riboside + Orthophosphate <=> Nicotinamide + alpha-D-Ribose 1-phosphate (R02294, EC 2.4.2.1). Catalysed by purine-nucleoside phosphorylase: pnp5a, pnp6, pnp4a, pnp4b, pnp5b.
* Nicotinamide-beta-riboside => Nicotinamide D-ribonucleotide. ATP + Nicotinamide-beta-riboside <=> ADP + Nicotinamide D-ribonucleotide (R02324, EC 2.7.1.22). Catalysed by nicotinamide/nicotinate riboside kinase: mibp2, nmrk1, mibp, 103396465.

[Compounds on the reference map, across all species]
NAD+; NADP+; Pyruvate; Succinate; L-Aspartate; Glycerone phosphate; Fumarate; Nicotinamide; Propanoate; Succinate semialdehyde; Nicotinate; 4-Aminobutanoate; Nicotinamide D-ribonucleotide; Nicotine; Deamino-NAD+; 2,3-Dimethylmaleate; 6-Hydroxynicotinate; (S)-6-Hydroxynicotine; 2,5-Dihydroxypyridine; Nicotinate D-ribonucleotide; 6-Hydroxypseudooxynicotine; Maleic acid; Maleamate; Methylitaconate; 1-Methylnicotinamide; 2-Methyleneglutarate; (R)-6-Hydroxynicotine; 2,6-Dihydroxypyridine; Nicotinamide-beta-riboside; 2,3,6-Trihydroxypyridine; (2R,3S)-2,3-Dimethylmalate; Quinolinate; 6-Oxo-1,4,5,6-tetrahydronicotinate; Nicotinurate; Iminoaspartate; Nicotinate D-ribonucleoside; N1-Methyl-2-pyridone-5-carboxamide; N1-Methyl-4-pyridone-5-carboxamide; 1-Methylpyrrolinium; 2,6-Dihydroxynicotinate; 2,6-Dihydroxypseudooxynicotine; 4-Methylaminobutyrate; 2,6-Dihydroxy-N-methylmyosmine; Blue pigment; 2-Formylglutarate; (R)-Nicotine; (S)-2-(Hydroxymethyl)glutarate; N-Formylmaleamic acid; 4-Oxo-1-(3-pyridyl)-1-butanone; 3-Succinoylpyridine; 6-Hydroxy-3-succinoylpyridine; Pseudooxynicotine; 3,3'-Bipyridine-2,2',5,5',6,6'-hexol; 5-(N-Methyl-4,5-dihydro-1H-pyrrol-2-yl)pyridin-2-ol; N-Methylmyosmine

This pathway is Nicotinate and nicotinamide metabolism - Cynoglossus semilaevis (tongue sole).
KEGG pathway csem00760
Class: Metabolism > Metabolism of cofactors and vitamins

[Modules complete in this genome]
* NAD biosynthesis, tryptophan => quinolinate => NAD (M00912)

[Related pathways]
* Citrate cycle (TCA cycle); Alanine, aspartate and glutamate metabolism; Tryptophan metabolism; Pyruvate metabolism
